Organism: Vicia faba var. faba

Inferred computationally, by protein orthology, from the curated rice pathway; names of forms and residue numbers follow that pathway's proteins.

Steps:

1. GDP-mannose 4,6-dehydratase
Inputs: GDP-Man [cytosol]
Outputs: H2O [cytosol] + GDP-4-dehydro-6-deoxy-D-mannose [cytoplasm]
Catalysed by: GDP-mannose 4,6-dehydratase [Golgi membrane], GDP-mannose 4,6-dehydratase activity (EC 4.2.1.47)
Where:
  GDP-Man = GDP-alpha-D-mannose(2-)
  GDP-4-dehydro-6-deoxy-D-mannose = GDP-4-dehydro-6-deoxy-alpha-D-mannose
  GDP-mannose 4,6-dehydratase = any of Vfaba.Hedin2.R1.Ung056960, Vfaba.Hedin2.R1.1g355280, Vfaba.Hedin2.R1.4g223080, Homologues of NAD dependent epimerase/dehydratase family protein (LOC_OS08G03570.1), Vfaba.Hedin2.R1.6g034600, Homologues of UDP-glucuronate 4-epimerase (LOC_OS03G14540.1), Homologues of UEL-1, Vfaba.Hedin2.R1.3g199720, Vfaba.Hedin2.R1.2g164400
  Homologues of NAD dependent epimerase/dehydratase family protein (LOC_OS08G03570.1) = any of Vfaba.Hedin2.R1.6g142840, Vfaba.Hedin2.R1.1g435480
  Homologues of UDP-glucuronate 4-epimerase (LOC_OS03G14540.1) = any of Vfaba.Hedin2.R1.5g021480, Vfaba.Hedin2.R1.2g239680
  Homologues of UEL-1 = any of Vfaba.Hedin2.R1.6g142840, Vfaba.Hedin2.R1.1g435480
Leads on, in another pathway, to: GDP-L-fucose synthase

Participating genes (10): Vfaba.Hedin2.R1.1g355280, Vfaba.Hedin2.R1.1g435480, Vfaba.Hedin2.R1.2g164400, Vfaba.Hedin2.R1.2g239680, Vfaba.Hedin2.R1.3g199720, Vfaba.Hedin2.R1.4g223080, Vfaba.Hedin2.R1.5g021480, Vfaba.Hedin2.R1.6g034600, Vfaba.Hedin2.R1.6g142840, Vfaba.Hedin2.R1.Ung056960

Name of the pathway: GDP-D-rhamnose biosynthesis
Plant Reactome R-VFA-1119428

Part of: Carbohydrate metabolism